Organism: Corallococcus exercitus. Proteins placed by automatic annotation (unreviewed entries).

Sub-pathway: L-valine from pyruvate
Step 4 of 4: branched-chain-amino-acid transaminase (EC 2.6.1.42). Genes: ilvE (HMI49_23490, A0A3A8HZI4)
  L-valine + 2-oxoglutarate = 3-methyl-2-oxobutanoate + L-glutamate [RHEA:24813]
  L-isoleucine + 2-oxoglutarate = (S)-3-methyl-2-oxopentanoate + L-glutamate [RHEA:24801]
  L-leucine + 2-oxoglutarate = 4-methyl-2-oxopentanoate + L-glutamate [RHEA:18321]

Pathway: L-valine biosynthesis (amino-acid biosynthesis) in Corallococcus exercitus.
